AMP biosynthesis via de novo pathway in Anabaenopsis circularis NIES-21

Class: Purine metabolism. Proteins placed by automatic annotation (unreviewed entries).

Sub-pathway: AMP from IMP
Step 1 of 2: adenylosuccinate synthase (EC 6.3.4.4). Genes: purA (NIES21_56150, A0A1Z4GQI1)
  IMP + L-aspartate + GTP = N(6)-(1,2-dicarboxyethyl)-AMP + GDP + phosphate + 2 H(+) [RHEA:15753]
Step 2 of 2: adenylosuccinate lyase (EC 4.3.2.2). Genes: NIES21_27400 (A0A1Z4GHS4)
  (2S)-2-[5-amino-1-(5-phospho-beta-D-ribosyl)imidazole-4-carboxamido]succinate = 5-amino-1-(5-phospho-beta-D-ribosyl)imidazole-4-carboxamide + fumarate [RHEA:23920]
  N(6)-(1,2-dicarboxyethyl)-AMP = fumarate + AMP [RHEA:16853]
